MapMan bin: Protein biosynthesis > ribosome biogenesis > large ribosomal subunit (LSU) > LSU processome > pre-60S ribosomal subunit nuclear assembly > assembly factor (RID3)
Species: Prasinoderma coloniale
Database: MapMan bin assignment (PLAZA 5.0)
Identifier: 17.1.2.2.1.13
Parent bin: Protein biosynthesis > ribosome biogenesis > large ribosomal subunit (LSU) > LSU processome > pre-60S ribosomal subunit nuclear assembly

Genes assigned to this bin (1):
- PRCOL_00000868
